Organism: Novosphingobium resinovorum. Proteins placed by automatic annotation (unreviewed entries).

Member: glucose-6-phosphate isomerase (EC 5.3.1.9). Genes: pgi (BES08_02135, A0A1D8A8K5)
  alpha-D-glucose 6-phosphate = beta-D-fructose 6-phosphate [RHEA:11816]
Member: triose-phosphate isomerase (EC 5.3.1.1). Genes: tpiA (BES08_03265, A0A031K6L9)
  D-glyceraldehyde 3-phosphate = dihydroxyacetone phosphate [RHEA:18585]
Member: phosphoenolpyruvate carboxykinase (ATP) (EC 4.1.1.49). Genes: pckA (BES08_04595, A0A1D8A1Z4)
  oxaloacetate + ATP = phosphoenolpyruvate + ADP + CO2 [RHEA:18617]

Pathway: gluconeogenesis (carbohydrate biosynthesis) in Novosphingobium resinovorum.
